Lipoprotein biosynthesis (signal peptide cleavage) in Desulfosporosinus hippei DSM 8344

Class: Protein modification. Proteins placed by automatic annotation (unreviewed entries).

Other members. Genes: lspA (SAMN05443529_101152, A0A1G7RQ44)
